One subsystem of AGORA2 Serratia marcescens subsp marcescens Db11, a genome-scale metabolic model of Serratia marcescens subsp marcescens Db11, version 2.01: 12 reactions and 12 genes.

1. Lysine biosynthesis AAA pathway 2/AcetylCoA to Lysine
   N2-Acetyl-L-aminoadipyl-delta-phosphate + NADPH => N2-Acetyl-L-aminoadipate semialdehyde + NADP+ + phosphate  (cytosol)
   Genes: g.245248.CDS.2439 or g.245248.CDS.3519

2. 5-Aminopentanamide amidohydrolase, EC 3.5.1.30
   5-Aminopentanamide + H2O => 5-Aminopentanoate + Ammonium  (cytosol)
   Genes: g.245248.CDS.904 or g.245248.CDS.904

3. dihydrodipicolinate synthase, EC 4.3.3.7
   L-Aspartate 4-semialdehyde + Pyruvate => 2,3-Dihydrodipicolinate + 2 H2O + H+  (cytosol)

4. dihydrodipicolinate reductase (NADPH), EC 1.3.1.26
   2,3-Dihydrodipicolinate + H+ + NADPH => NADP+ + 2,3,4,5-Tetrahydrodipicolinate  (cytosol)

5. tetrahydrodipicolinate succinylase, EC 2.3.1.117
   H2O + Succinyl-CoA + 2,3,4,5-Tetrahydrodipicolinate => CoA + N-Succinyl-2-L-amino-6-oxoheptanedioate  (cytosol)
   Genes: g.245248.CDS.3212 or g.245248.CDS.3212

6. succinyldiaminopimelate transaminase, EC 2.6.1.17
   2-Oxoglutarate + N-Succinyl-LL-2,6-diaminoheptanedioate <=> L-glutamate + N-Succinyl-2-L-amino-6-oxoheptanedioate  (cytosol)
   Genes: g.245248.CDS.3616

7. L-2-Amino-6-oxopimelate conversion to 2,3,4,5-Tetrahydrodipicolinate (spontaneous)
   L-2-Amino-6-oxopimelate => H2O + H+ + 2,3,4,5-Tetrahydrodipicolinate  (cytosol)

8. glutarate-semialdehyde:NAD+ oxidoreductase, EC 1.2.1.20
   H2O + NAD+ + 5-Oxopentanoate <=> Glutarate + 2 H+ + NADH  (cytosol)
   Genes: g.245248.CDS.2552

9. succinyl-diaminopimelate desuccinylase, EC 3.5.1.18
   H2O + N-Succinyl-LL-2,6-diaminoheptanedioate => LL-2,6-Diaminoheptanedioate + Succinate  (cytosol)
   Genes: g.245248.CDS.2239

10. diaminopimelate epimerase, EC 5.1.1.7
   LL-2,6-Diaminoheptanedioate <=> meso-2,6-Diaminoheptanedioate  (cytosol)
   Genes: g.245248.CDS.4440 or g.245248.CDS.538

11. diaminopimelate decarboxylase, EC 4.1.1.20
   meso-2,6-Diaminoheptanedioate + H+ => CO2 + L-lysine  (cytosol)
   Genes: g.245248.CDS.3873

12. lysine decarboxylase, EC 4.1.1.18
   H+ + L-lysine => 1,5-Diaminopentane + CO2  (cytosol)
   Genes: g.245248.CDS.3983 or g.245248.CDS.3810

Genes: g.245248.CDS.2439, g.245248.CDS.3519, g.245248.CDS.904, g.245248.CDS.3873, g.245248.CDS.4440, g.245248.CDS.538, g.245248.CDS.3983, g.245248.CDS.3810, g.245248.CDS.2552, g.245248.CDS.2239, g.245248.CDS.3616, g.245248.CDS.3212

Subsystem: Lysine metabolism